Novobiocin biosynthesis - Glacieibacterium megasporae
KEGG pathway pmea00401
Organism: Glacieibacterium megasporae (Prokaryotes > Bacteria > Alphaproteobacteria > Glacieibacterium)
Derived from the reference map by orthology, which does not show that the pathway is active here.
Class: Metabolism > Biosynthesis of other secondary metabolites

Reactions
* L-Tyrosine <=> 3-(4-Hydroxyphenyl)pyruvate. L-Tyrosine + 2-Oxoglutarate <=> 3-(4-Hydroxyphenyl)pyruvate + L-Glutamate (R00734, EC 2.6.1.1, 2.6.1.9). Catalysed by aspartate aminotransferase: KTC28_10260; histidinol-phosphate aminotransferase: hisC (KTC28_07400).
* Prephenate => 3-(4-Hydroxyphenyl)pyruvate. Prephenate + NAD+ <=> 3-(4-Hydroxyphenyl)pyruvate + CO2 + NADH + H+ (R01728, EC 1.3.1.12). Catalysed by cyclohexadieny/prephenate dehydrogenase: KTC28_07405.
